TCA cycle in Xylanimonas cellulosilytica DSM 15894
Subsystem of EMBL GEMs Xylanimonas cellulosilytica DSM 15894, a genome-scale metabolic model of Xylanimonas cellulosilytica DSM 15894. It holds 3 reactions and 4 genes.
The model file names no subsystems; reactions are grouped by the subsystem or pathway that their identifiers have in BiGG, VMH, KEGG or MetaCyc, so a group may be only a fragment of its pathway.

- ATP + Bicarbonate + Pyruvate => ADP + H+ + Oxaloacetate + Phosphate in the cytosol. Pyruvate carboxylase (EC 6.4.1.1), encoded by WP_012878683.1.
- NAD+ + Dihydrolipoamide => H+ + NADH + Lipoamide in the cytosol. Pyruvate dehydrogenase (dihydrolipoamide dehydrogenase) reversible (EC 1.8.1.4), encoded by WP_012879110.1 or (WP_012877780.1 and WP_012877849.1).
- 2-Oxoglutarate + H+ + Lipoamide <=> CO2 + S Succinyldihydrolipoamide in the cytosol. Oxoglutarate dehydrogenase (lipoamide) (EC 1.2.4.2), no gene assigned.